L-homocysteine biosynthesis in Flagellimonas hymeniacidonis

Class: Amino-acid biosynthesis. Proteins placed by automatic annotation (unreviewed entries).

Sub-pathway: L-homocysteine from S-adenosyl-L-homocysteine
Step 1 of 1: adenosylhomocysteinase (EC 3.13.2.1). Genes: ahcY (FVB32_06950, A0A5C8V9I0)
  S-adenosyl-L-homocysteine + H2O = L-homocysteine + adenosine [RHEA:21708]
